2692236.3 (emmamglass/ProbioticsAndWomensHealth): Glutathione metabolism
Organism: Thalassovita mangrovi
10 reactions and 17 genes.
The model file names no subsystems; reactions are grouped by the subsystem or pathway that their identifiers have in BiGG, VMH, KEGG or MetaCyc, so a group may be only a fragment of its pathway.
The model names genes by KEGG entries, such as suld:B5M07_16820. These are probably homologs, not this organism's own genes.

1. (5-Glutamyl)-peptide:amino-acid 5-glutamyltransferase (rxn11997_c), EC 2.3.2.2
   R-S-Glutathione + H2O ⇌ R-S-Cysteinylglycine + L-Glutamate  (cytosol)
   Genes: suld:B5M07_16820 or con:TQ29_15925 or gdi:GDI1996 or tgl:HFZ77_10565 or tgl:HFZ77_01035

2. Glutathione Gamma-Glutamylaminopeptidase (rxn33431_c), EC 2.3.2.2, 3.4.19.13
   H2O + GSH ⇌ L-Glutamate + Cys-Gly  (cytosol)
   Genes: suld:B5M07_16820 or con:TQ29_15925 or gdi:GDI1996 or tgl:HFZ77_10565 or tgl:HFZ77_01035

3. Gamma-Glutamylcysteine Synthetase (rxn27893_c), EC 6.3.2.2
   ATP + L-Glutamate + L-Cysteine → gamma-Glutamylcysteine + ADP + Phosphate + H+  (cytosol)
   Genes: mnv:MNVI_19510 or tgl:HFZ77_15905 or tgl:HFZ77_01965

4. Glutathione Synthase (rxn27892_c), EC 6.3.2.3
   ATP + Glycine + gamma-Glutamylcysteine → ADP + Phosphate + GSH + H+  (cytosol)
   Genes: tgl:HFZ77_08630

5. Glutathione:L-Amino-Acid 5-Glutamyltransferase (rxn05952_c), EC 2.3.2.2
   L-Amino acid + GSH ⇌ (5-L-Glutamyl)-L-amino acid + Cys-Gly  (cytosol)
   Genes: suld:B5M07_16820 or con:TQ29_15925 or gdi:GDI1996 or tgl:HFZ77_10565 or tgl:HFZ77_01035

6. L-cysteinylglycine dipeptidase (rxn32991_c), EC 3.4.11.1, 3.4.11.2, 3.4.11.23
   H2O + Cys-Gly ⇌ Glycine + L-Cysteine  (cytosol)
   Genes: ssg:Selsp_0902 or tgl:HFZ77_02495 or tgl:HFZ77_09545 or tgl:HFZ77_04975

7. Cytosol Aminopeptidase (rxn31689_c), EC 3.4.11.1, 3.4.11.2, 3.4.11.23
   H2O + R-S-Cysteinylglycine ⇌ R-S-Alanine + Glycine  (cytosol)
   Genes: ssg:Selsp_0902 or tgl:HFZ77_02495 or tgl:HFZ77_09545 or tgl:HFZ77_04975

8. Glutathione Reductase (Nadph) (rxn32133_c), EC 1.6.4.2, 1.8.1.7
   Oxidized glutathione + NADPH + H+ ⇌ NADP + 2 GSH  (cytosol)
   Genes: tgl:HFZ77_05615 or mzh:Mzhil_1631

9. S-adenosylmethioninamine:cadaverine 3-aminopropyltransferase (rxn12049_c), EC 2.5.1.16
   Cadaverine + S-Adenosylmethioninamine ⇌ Aminopropylcadaverine + H+ + 5-Methylthioadenosine  (cytosol)
   Genes: suam:BOO69_17030

10. Isocitrate Dehydrogenase (Nadp+) (rxn33806_c), EC 1.1.1.42
   NADP + Isocitrate → NADPH + CO2 + 2-Oxoglutarate  (cytosol)
   Genes: tgl:HFZ77_00695

Genes: suld:B5M07_16820, con:TQ29_15925, gdi:GDI1996, tgl:HFZ77_10565, tgl:HFZ77_01035, mnv:MNVI_19510, tgl:HFZ77_15905, tgl:HFZ77_01965, tgl:HFZ77_08630, tgl:HFZ77_05615, mzh:Mzhil_1631, suam:BOO69_17030, ssg:Selsp_0902, tgl:HFZ77_02495, tgl:HFZ77_09545, tgl:HFZ77_04975, tgl:HFZ77_00695